(R)-mevalonate biosynthesis in Cynara cardunculus var. scolymus

Class: Metabolic intermediate biosynthesis. Proteins placed by automatic annotation (unreviewed entries).

Sub-pathway: (R)-mevalonate from acetyl-CoA
Step 2 of 3: hydroxymethylglutaryl-CoA synthase (EC 2.3.3.10). Genes: Ccrd_007937 (A0A103XFW1)
  acetoacetyl-CoA + acetyl-CoA + H2O = (3S)-3-hydroxy-3-methylglutaryl-CoA + CoA + H(+) [RHEA:10188]
Step 3 of 3: hydroxymethylglutaryl-CoA reductase (NADPH) (EC 1.1.1.34). Genes: Ccrd_001295 (A0A103XTL7), Ccrd_018741 (A0A103Y5P0), Ccrd_017513 (A0A103Y7Y0), Ccrd_017544 (A0A103Y7Y9), Ccrd_016522 (A0A124SG38), Ccrd_014104 (A0A124SGV5)
  (R)-mevalonate + 2 NADP(+) + CoA = (3S)-3-hydroxy-3-methylglutaryl-CoA + 2 NADPH + 2 H(+) [RHEA:15989]

Not placed at a step:
Other members. Genes: Ccrd_025668 (A0A103VNY2), Ccrd_017512 (A0A103Y805), Ccrd_015048 (A0A118K3X0), Ccrd_012917 (A0A124SH80)
